Lipoate biosynthesis in Anaeromyxobacter dehalogenans 2CP-1

Genome GCF_000022145.1 (Myxococcota); 2 of 3 orthologous groups present.

- LipA, Lipoate synthase (COG0320; EC 2.8.1.8): A2CP1_RS10560 (WP_012633297.1, 326 aa)
- LipB, Lipoate-protein ligase B (COG0321; EC 2.3.1.181): A2CP1_RS10595 (WP_012526068.1, 365 aa)
Not found in this genome: LplA (COG0095)
